One subsystem of 2763645.3 (emmamglass/ProbioticsAndWomensHealth), a genome-scale metabolic model of Lentihominibacter hominis: 7 reactions and 17 genes.
The model file names no subsystems; reactions are grouped by the subsystem or pathway that their identifiers have in BiGG, VMH, KEGG or MetaCyc, so a group may be only a fragment of its pathway.
Gene identifiers with a prefix, such as amic:Ami3637_06685, appear to be sequence matches in KEGG and can belong to other species.

1. Phenylalanine Transaminase, EC 2.6.1.1, 2.6.1.5, 2.6.1.57
   Phenylpyruvate + L-Glutamate ⇌ L-Phenylalanine + 2-Oxoglutarate  (cytosol)
   Genes: amic:Ami3637_06685 or amij:EQM06_01940 or blab:EYS05_08500 or mdv:C5Q96_00430 or amic:Ami3637_16315

2. 3-Hydroxyadipyl-Coa Dehydrogenase, EC 1.1.1.157, 1.1.1.35
   (3S)-3-Hydroxyadipyl-CoA + NAD ⇌ 3-Oxoadipyl-CoA + NADH + H+  (cytosol)
   Genes: amic:Ami3637_00955 or amic:Ami3637_06185

3. 2-phenylacetamide amidohydrolase, EC 3.5.1.4
   2-Phenylacetamide + H2O + H+ ⇌ NH3 + PACT  (cytosol)
   Genes: vei:Veis_0353 or lagg:B0E33_10030

4. Phenylacetate-Coa Ligase, EC 6.2.1.30
   ATP + CoA + PACT → Phenylacetyl-CoA + PPi + AMP + 2 H+  (cytosol)
   Genes: mvo:Mvol_0885 or dba:Dbac_1405 or dalk:DSCA_28400 or cmiu:B1H56_03290

5. R09840, EC 3.1.2.-
   H2O + Phenylacetyl-CoA → 2-phenylacetate + CoA + H+  (cytosol)
   Genes: erb:A4V01_18175 or absi:A9CBEGH2_12900

6. Caffeoyl-CoA O-methyltransferase, EC 2.1.1.104
   Caffeoyl-CoA + S-Adenosyl-L-methionine ⇌ Feruloyl-CoA + S-Adenosyl-homocysteine + H+  (cytosol)
   Genes: bce:BC4378

7. Phenylpropanoate:NAD+ delta2-oxidoreductase, EC 1.3.1.31
   (E)-Cinnamate + NADH + H+ ⇌ Phenylpropanoate + NAD  (cytosol)
   Genes: bpb:bpr_I1763

Subsystem: Phenylalanine metabolism